dTDP-L-daunosamine biosynthesis in Paragemmobacter aquarius
Subsystem of Gemmobacter-aquarius (paromita98/RECONSTRUCTION-OF-GENOME-SCALE-METABOLIC-MODEL), a genome-scale metabolic model of Paragemmobacter aquarius. It holds 3 reactions and 2 genes.

1. dTTP:alpha-D-glucose-1-phosphate thymidylyltransferase, EC 2.7.7.24
   Glucose-1-phosphate + TTP ⇌ PPi + dTDPglucose  (cytosol)
   Genes: NZ_CP028918_1_3403946_3404824

2. dTDPglucose 4,6-hydro-lyase, EC 4.2.1.46
   dTDPglucose → H2O + dTDP-4-oxo-6-deoxy-D-glucose  (cytosol)
   Genes: NZ_CP028918_1_3402052_3403077

3. dTDP-4-dehydro-6-deoxy-D-glucose 3,5-epimerase, EC 5.1.3.13
   dTDP-4-oxo-6-deoxy-D-glucose ⇌ dTDP-4-oxo-L-rhamnose  (cytosol)

Genes: NZ_CP028918_1_3403946_3404824, NZ_CP028918_1_3402052_3403077